Organism: Biomaibacter acetigenes SK-G1, genome GCF_003691585.1 (Clostridia); 3 of 3 orthologous groups of one pathway present.

- LipA, Lipoate synthase (COG0320; EC 2.8.1.8): D2962_RS10140 (WP_120767767.1, 280 aa)
  [[Fe-S] cluster scaffold protein carrying a second [4Fe-4S](2+) cluster] + N(6)-octanoyl-L-lysyl-[protein] + 2 oxidized [2Fe-2S]-[ferredoxin] + 2 S-adenosyl-L-methionine + 4 H(+) = [[Fe-S] cluster scaffold protein] + N(6)-[(R)-dihydrolipoyl]-L-lysyl-[protein] + 4 Fe(3+) + 2 hydrogen sulfide + 2 5'-deoxyadenosine + 2 L-methionine + 2 reduced [2Fe-2S]-[ferredoxin]
- LipB, Lipoate-protein ligase B (COG0321; EC 2.3.1.181): D2962_RS10145 (WP_120767766.1, 220 aa)
  octanoyl-[ACP] + L-lysyl-[protein] = N(6)-octanoyl-L-lysyl-[protein] + holo-[ACP] + H(+)
- LplA, Lipoate-protein ligase A (COG0095; EC 6.3.1.20): D2962_RS03610 (WP_122014172.1, 329 aa)
  L-lysyl-[lipoyl-carrier protein] + (R)-lipoate + ATP = N(6)-[(R)-lipoyl]-L-lysyl-[lipoyl-carrier protein] + AMP + diphosphate + H(+)

Pathway or system: Lipoate biosynthesis.
